EMBL GEMs Roseivivax roseus DSM 23042: Nitrogen metabolism
Organism: Roseivivax roseus DSM 23042
7 reactions and 9 genes.
The model file names no subsystems; reactions are grouped by the subsystem or pathway that their identifiers have in BiGG, VMH, KEGG or MetaCyc, so a group may be only a fragment of its pathway.

- Allantoin + H2O → Allantoate + H+ in the cytosol. Allantoinase (EC 3.5.2.5), encoded by WP_092694701.1 or WP_092695852.1.
- Cyanate + 3 H+ + Bicarbonate → 2 CO2 + Ammonium in the cytosol. Cyanate aminohydrolase (EC 4.2.1.104), encoded by WP_092688275.1.
- 2-Oxoglutarate + L-Glutamine + 2 H+ + 2 Reduced ferredoxin → 2 L-Glutamate + 2 Oxidized ferredoxin in the cytosol. L-glutamate ferredoxin oxidoreductase (EC 1.4.7.1), encoded by WP_092693415.1.
- CO2 + 5,10-Methylenetetrahydrofolate + NADH + Ammonium → Glycine + NAD+ + 5,6,7,8-Tetrahydrofolate in the cytosol. GLYCL 2 (EC 2.1.2.10), encoded by WP_092689288.1 or WP_092696441.1.
- CO2 + H2O ⇌ Carbonic acid in the cytosol. Carboxylic acid dissociation, encoded by WP_092692737.1.
- 2 H+ + Nitrate + 2 Reduced ferredoxin → H2O + Nitrite + 2 Oxidized ferredoxin in the cytosol. Ferredoxin-nitrate reductase (EC 1.7.7.2), encoded by WP_092693687.1.
- 2 H+ + H2O + (-)-Ureidoglycolate → CO2 + Glyoxylate + 2 Ammonium in the cytosol. Ureidoglycolate hydrolase (EC 3.5.3.19), encoded by WP_092694699.1.